Organism: Tepidanaerobacter acetatoxydans Re1. Proteins placed by automatic annotation (unreviewed entries).

Sub-pathway: N-formimidoyl-L-glutamate from L-histidine
Step 1 of 3: histidine ammonia-lyase (EC 4.3.1.3). Genes: hutH (TEPIRE1_0837, F4LWX9)
  L-histidine = trans-urocanate + NH4(+) [RHEA:21232]
Step 2 of 3: urocanate hydratase (EC 4.2.1.49). Genes: uroc (TEPIRE1_0839, F4LWY1)
  4-imidazolone-5-propanoate = trans-urocanate + H2O [RHEA:13101]
Step 3 of 3: imidazolonepropionase (EC 3.5.2.7). Genes: hutI (TEPIRE1_0841, F4LWY3)
  4-imidazolone-5-propanoate + H2O = N-formimidoyl-L-glutamate [RHEA:23660]

Not placed at a step:
Other members. Genes: TEPIRE1_0840 (F4LWY2)

Pathway: L-histidine degradation into L-glutamate (amino-acid degradation) in Tepidanaerobacter acetatoxydans Re1.
